# Protein homeostasis > protein quality control > Hsp60 chaperone system > Hsp60-co-chaperone (Hsp10)

Organism: Eragrostis curvula
Source: MapMan bin assignment (PLAZA 5.0)

Genes assigned to this bin (4):
EJB05_06480, EJB05_10883, EJB05_10895, EJB05_23337

Identifier: 19.1.7.3
Parent bin: Protein homeostasis > protein quality control > Hsp60 chaperone system
